# Solute transport > carrier-mediated transport > CPA superfamily > CPA-2 family

Organism: Durio zibethinus
Source: MapMan bin assignment (PLAZA 5.0)

Solute transport > carrier-mediated transport > CPA superfamily > CPA-2 family > proton:monovalent cation antiporter (CHX) (28):
Duzib084G1055, Duzib093G0746, Duzib093G2123, Duzib106G0861, Duzib106G1001, Duzib114G0271, Duzib114G1047, Duzib128G1263, Duzib128G1530, Duzib128G1754, Duzib133G0374, Duzib138G0672, Duzib138G0799, Duzib138G1117, Duzib138G1580, Duzib150G1252, Duzib168G0077, Duzib168G0429, Duzib168G1257, Duzib168G2196, Duzib187G1108, Duzib192G0429, Duzib205G1129, Duzib205G2056, Duzib235G1106,
Duzib264G0379, Duzib264G1288, Duzib268G0319

Solute transport > carrier-mediated transport > CPA superfamily > CPA-2 family > proton:potassium cation antiporter (KEA) (9):
- Duzib068G0072
- Duzib084G0388
- Duzib133G0016
- Duzib138G1216
- Duzib168G0538
- Duzib187G0156
- Duzib187G0785
- Duzib205G0474
- Duzib248G0138

Identifier: 24.2.8.2
Parent bin: Solute transport > carrier-mediated transport > CPA superfamily
Child terms with annotated genes: Solute transport > carrier-mediated transport > CPA superfamily > CPA-2 family > proton:monovalent cation antiporter (CHX) (28); Solute transport > carrier-mediated transport > CPA superfamily > CPA-2 family > proton:potassium cation antiporter (KEA) (9)
